# Base excision repair - Chromobacterium sp. ATCC 53434
KEGG pathway chro03410
Organism: Chromobacterium sp. ATCC 53434 (Prokaryotes > Bacteria > Betaproteobacteria > Chromobacterium)
The steps and any description are KEGG's general ones. This genome's genes are matched to them by orthology.
Class: Genetic Information Processing > Replication and repair

## Genes
  nth (CXB49_05070): endonuclease III [K10773; EC 3.2.2.-, 4.2.99.18]
  CXB49_21000: uracil-DNA glycosylase [K03648; EC 3.2.2.27]
  mutY (CXB49_02900): A/G-specific adenine glycosylase [K03575; EC 3.2.2.31]
  CXB49_18190: formamidopyrimidine-DNA glycosylase [K10563; EC 3.2.2.23, 4.2.99.18]
  CXB49_05485: 3-methyladenine DNA glycosylase 2 [K01247; EC 3.2.2.21]
  CXB49_12630: DNA-3-methyladenine glycosylase I [K01246; EC 3.2.2.20]
  CXB49_04300: uracil-DNA glycosylase [K21929; EC 3.2.2.27]
  xth (CXB49_01335): exodeoxyribonuclease III [K01142; EC 3.1.11.2]
  xth (CXB49_19175): exodeoxyribonuclease III [K01142; EC 3.1.11.2]
  CXB49_00770: DNA polymerase I [K02335; EC 2.7.7.7]
  recJ (CXB49_11335): single-stranded-DNA-specific exonuclease RecJ [K07462; EC 3.1.-.-]
  CXB49_01830: DNA ligase (NAD(+)) LigA [K01972; EC 6.5.1.2]
